Carbapenem biosynthesis - Acidovorax facilis
KEGG pathway afac00332
Organism: Acidovorax facilis (Prokaryotes > Bacteria > Betaproteobacteria > Acidovorax)
Derived from the reference map by orthology, which does not show that the pathway is active here.
Only part of this genome's gene assignments is listed here.
Class: Metabolism > Biosynthesis of other secondary metabolites

Carbapenems are broad-spectrum beta-lactam antibiotics, which are often considered as the antibiotics of last resort. A naturally occurring carbapenem, thienamycin, was first discovered in Streptomyces cattleya. This diagram shows how a simple carbapenem, carbapenem-3-carboxylate, is synthesized from malonyl-CoA and pyrroline-5-carboxylate. For structurally complex carbapenems, such as thienamycin, olivanic acid, epi-thienamycin and carbapenems of the OA-6129 group, uncertainty remains about the mechanism and timing for the inversion of the C-5 carbapenam bridgehead, the desaturation of the C-2/C-3 bond and the attachment of the C-2 and C-6 side chains.

## Reactions
  L-Glutamate => L-Glutamyl 5-phosphate. ATP + L-Glutamate <=> ADP + L-Glutamyl 5-phosphate (R00239, EC 2.7.2.11). Catalysed by glutamate 5-kinase: proB (ACN9MJ_05515).
